Ethylene biosynthesis and signaling

Organism: Setaria viridis
Source: Plant Reactome R-SVI-5225808

Inferred computationally, by protein orthology, from the curated rice pathway; names of forms and residue numbers follow that pathway's proteins.

Parent pathway: Hormone signaling, transport, and metabolism
Child pathways:
- Ethylene biosynthesis from methionine
- Ethylene mediated signaling

Genes (sub-pathways included) (11): LOC117835029, LOC117845000, LOC117846380, LOC117846975, LOC117850503, LOC117855533, LOC117857290, LOC117858251, LOC117863701, LOC117864796, LOC117865806